Organism: Pseudaquabacterium pictum. Proteins placed by automatic annotation (unreviewed entries).

Member: magnesium chelatase (EC 6.6.1.1). Genes: AQPW35_47540 (A0A480AWG3)
  protoporphyrin IX + Mg(2+) + ATP + H2O = Mg-protoporphyrin IX + ADP + phosphate + 3 H(+) [RHEA:13961]
Member: chlorophyllide a reductase (EC 1.3.7.15). Genes: AQPW35_44590 (A0A480B2W7)
  3-deacetyl-3-(1-hydroxyethyl)bacteriochlorophyllide a + 2 oxidized [2Fe-2S]-[ferredoxin] + ADP + phosphate = 3-devinyl-3-(1-hydroxyethyl)chlorophyllide a + 2 reduced [2Fe-2S]-[ferredoxin] + ATP + H2O + H(+) [RHEA:48948]
  3-deacetyl-3-vinylbacteriochlorophyllide a + 2 oxidized [2Fe-2S]-[ferredoxin] + ADP + phosphate = chlorophyllide a + 2 reduced [2Fe-2S]-[ferredoxin] + ATP + H2O + H(+) [RHEA:37051]
  bacteriochlorophyllide a + 2 oxidized [2Fe-2S]-[ferredoxin] + ADP + phosphate = 3-acetyl-3-devinylchlorophyllide a + 2 reduced [2Fe-2S]-[ferredoxin] + ATP + H2O + H(+) [RHEA:48944]
Other members. Genes: bchY (AQPW35_44580, A0A480AZ28)

Pathway: bacteriochlorophyll biosynthesis (porphyrin-containing compound metabolism) in Pseudaquabacterium pictum.
